Organism: Cannabis sativa Purple Kush
Source: Csativa_pkCyc enzyme list, placed on PMN pathways by enzyme name (computationally predicted pathway/genome database)

Steps:
1. ATP + UMP => ADP + UDP (EC 2.7.4.22, 2.7.4.14)
   enzyme: UMP kinase, encoded by PK05770.1, PK07316.1, PK04101.1, PK24344.1, PK30060.1, PK04914.1
2. ATP + UDP => ADP + UTP (EC 2.7.4.6)
   no enzyme is linked to this step in the database
3. ATP + UTP + L-glutamine + H2O => 2 H+ + ADP + phosphate + CTP + L-glutamate (EC 6.3.4.2)
   enzyme: CTP synthetase, encoded by PK29268.1, PK25893.1, PK16897.1

Genes (9): PK05770.1, PK07316.1, PK04101.1, PK24344.1, PK30060.1, PK04914.1, PK29268.1, PK25893.1, PK16897.1

The pathway described above is: UTP and CTP de novo biosynthesis

Identifier: PWY-7176
Pathway class: Pyrimidine Ribonucleotide De Novo Biosynthesis
Part of: superpathway of pyrimidine deoxyribonucleotides de novo biosynthesis; superpathway of pyrimidine ribonucleosides salvage; superpathway of pyrimidine ribonucleotides de novo biosynthesis; superpathway of pyrimidine nucleobases salvage
Linked pathways: UMP -> pyrimidine nucleobases salvage I -> UMP biosynthesis I; CTP -> pyrimidine deoxyribonucleotides de novo biosynthesis I
Evidence in the reference record: experimental

Summary (from the reference record of this pathway):
General Background Pyrimidine and purine nucleotides are found in all living organisms. They are essential components of nucleic acids, and play a crucial role in growth, development and reproduction, as well as in a large number of essential metabolic progressions such as interconversions from sugars to polysaccharides, glycoproteins and phospholipids [PMID 9576794, 12369616, 16024685, 16669783]. The de novo pyrimidine nucleotide biosynthetic pathway (see UMP biosynthesis I) converts hydrogencarbonate, L-glutamine, L-aspartate and 5-phospho-α-D-ribose 1-diphosphate (PRPP) to UMP (UMP). This pathway appears to be one of the most ancient biochemical pathways as it is evolutionary conserved in all species. UMP is subsequently converted to other pyrimidines, as described in this pathway. About This Pathway The de novo biosynthesis of pyrimidine nucleotides starts with UMP, and proceeds via UDP to UTP. CTP is only formed de novo by deamination of UTP. The first enzyme of the pathway, UMP kinase, catalyzes the phosphorylation of UMP to form UDP. The eukaryotic enzyme also catalyzes the phosphorylation of CMP to CDP, and was thus named UMP/CMP kinase [PMID 15604701]. The next enzyme in the pathway, nucleoside diphosphate kinase (NDK), catalyzes a reaction in which the terminal phosphate of a nucleoside-triphosphate is transferred to a nucleoside-diphosphate - in this case, the transfer of a phosphate from the purine ATP to the pyrimidine UDP, forming UTP. The enzyme has a broad substrate specificity, and is involved in the biosynthesis of several nucleoside-triphosphates, including formation of CTP from CDP. In the plant Arabidopsis thaliana the enzyme is encoded by a small gene family and has been demonstrated to mediate polar auxin transport [PMID 15927941] and interact with other proteins conferring stress tolerance [PMID 12506203]. Interconversion between thymidine and cytidine nucleotides is made possible by the glutamine (or ammonia)-dependent enzyme CTP synthase.
